Phosphatidylcholine biosynthesis in Phialophora macrospora

Class: Phospholipid metabolism. Proteins placed by automatic annotation (unreviewed entries).

Member: phosphatidylethanolamine N-methyltransferase (EC 2.1.1.17). Genes: PV04_09146 (A0A0D2F851)
  a 1,2-diacyl-sn-glycero-3-phosphoethanolamine + S-adenosyl-L-methionine = a 1,2-diacyl-sn-glycero-3-phospho-N-methylethanolamine + S-adenosyl-L-homocysteine + H(+) [RHEA:11164]
Member: phosphatidyl-N-methylethanolamine N-methyltransferase (EC 2.1.1.71). Genes: PV04_06813 (A0A0D2FHR4)
  a 1,2-diacyl-sn-glycero-3-phospho-N,N-dimethylethanolamine + S-adenosyl-L-methionine = a 1,2-diacyl-sn-glycero-3-phosphocholine + S-adenosyl-L-homocysteine + H(+) [RHEA:32739]
  a 1,2-diacyl-sn-glycero-3-phospho-N-methylethanolamine + S-adenosyl-L-methionine = a 1,2-diacyl-sn-glycero-3-phospho-N,N-dimethylethanolamine + S-adenosyl-L-homocysteine + H(+) [RHEA:32735]
